AGORA2 Anaerosporobacter mobilis DSM 15930: Biotin metabolism
Organism: Anaerosporobacter mobilis DSM 15930
3 reactions and 3 genes.

reaction | equation | compartment | EC | gene rule | PMID
AOXSr: 8-amino-7-oxononanoate synthase | L-alanine + H+ + Pimeloyl-CoA <-> 8-Amino-7-oxononanoate + CO2 + CoA | cytosol | 2.3.1.47 | BUB90_RS16995 | -
AMAOTr: adenosylmethionine-8-amino-7-oxononanoate transaminase | 8-Amino-7-oxononanoate + S-Adenosyl-L-methionine <-> S-Adenosyl-4-methylthio-2-oxobutanoate + 7,8-Diaminononanoate | cytosol | 2.6.1.62 | BUB90_RS01805 | -
BTNCLi: biotin-carboxyl-carrier-protein:carbon-dioxide ligase (ADP-forming) | Holocarboxylase (biotin covalent bound to Lys residue of apoC) + ATP + Bicarbonate -> ADP + Carboxybiotin-carboxyl-carrier protein + H+ + phosphate | cytosol | - | unknown gene and BUB90_RS06760 and unknown genes | -

Genes: BUB90_RS01805, BUB90_RS16995, BUB90_RS06760